Organism: Mus musculus (translated from human by orthology)
Evidence: text mining, prediction, high-throughput screens or automatic expansion of pathway diagrams; not curated as such by hand

Text-mined or predicted regulation:
Dlx5 (Homeobox protein DLX-5) induces transcription of [this gene product] [ExTRI; PMID 17068183]
Eomes (Eomesodermin homolog) induces transcription of [this gene product] [ExTRI; PMID 17068183]
Gata6 (Transcription factor GATA-6) induces transcription of [this gene product] [ExTRI; PMID 17068183]
Hlx (H2.0-like homeobox protein) induces transcription of [this gene product] [ExTRI; PMID 17068183]
Hr induces transcription of [this gene product] [ExTRI; PMID 18931914]
Id2 (DNA-binding protein inhibitor ID-2) induces transcription of [this gene product] [ExTRI; PMID 17068183]
Tbx18 induces transcription of [this gene product] [ExTRI; PMID 17068183]
Zfp42 induces transcription of [this gene product] [ExTRI; PMID 17068183]
Transcription factors without a cited paper, each regulates transcription of [this gene product]: Chd2, Ep300, Zbtb33 [ENCODE-distal]; Egr1, Fos, Stat1 [PAZAR, DoRothEA confidence D]; Esr1 [ENCODE-proximal, PAZAR, DoRothEA confidence D]

Target: Thy1
Identifier: P01831
Protein name: Thy-1 membrane glycoprotein